# Amino acid metabolism > biosynthesis > aspartate family > asparagine > asparagine aminotransaminase

Organism: Miscanthus sinensis
Source: MapMan bin assignment (PLAZA 5.0)

Genes assigned to this bin (3):
- Misin13G187900
- Misin07G226600
- Misin13G188300

Identifier: 4.1.2.1.3
Parent bin: Amino acid metabolism > biosynthesis > aspartate family > asparagine
